Organism: Mesosutterella multiformis. Proteins placed by automatic annotation (unreviewed entries).

Other members. Genes: acpP_1 (MESMUL_02480, A0A388SDT7)

Pathway: KDO(2)-lipid A biosynthesis (glycolipid biosynthesis) in Mesosutterella multiformis.
